AMP biosynthesis via de novo pathway in Rhizobium rosettiformans

Class: Purine metabolism. Proteins placed by automatic annotation (unreviewed entries).

Sub-pathway: AMP from IMP
Step 1 of 2: adenylosuccinate synthase (EC 6.3.4.4). Genes: purA (HNR26_000909, A0A7W8HMI8)
  IMP + L-aspartate + GTP = N(6)-(1,2-dicarboxyethyl)-AMP + GDP + phosphate + 2 H(+) [RHEA:15753]
Step 2 of 2: adenylosuccinate lyase (EC 4.3.2.2). Genes: HNR26_003160 (A0A7W8HS03)
  (2S)-2-[5-amino-1-(5-phospho-beta-D-ribosyl)imidazole-4-carboxamido]succinate = 5-amino-1-(5-phospho-beta-D-ribosyl)imidazole-4-carboxamide + fumarate [RHEA:23920]
  N(6)-(1,2-dicarboxyethyl)-AMP = fumarate + AMP [RHEA:16853]
